Organism: Thermus filiformis. Proteins placed by automatic annotation (unreviewed entries).

Sub-pathway: D-ribose 5-phosphate from D-ribulose 5-phosphate (non-oxidative stage)
Step 1 of 1: ribose-5-phosphate isomerase (EC 5.3.1.6). Genes: rpiA (THFILI_04005, A0A0D6XCV0)
  aldehydo-D-ribose 5-phosphate = D-ribulose 5-phosphate [RHEA:14657]

Sub-pathway: D-glyceraldehyde 3-phosphate and beta-D-fructose 6-phosphate from D-ribose 5-phosphate and D-xylulose 5-phosphate (non-oxidative stage)
Step 2 of 3: transaldolase (EC 2.2.1.2). Genes: tal (THFILI_00890, A0A0A2WP25)
  D-sedoheptulose 7-phosphate + D-glyceraldehyde 3-phosphate = D-erythrose 4-phosphate + beta-D-fructose 6-phosphate [RHEA:17053]

Pathway: pentose phosphate pathway (carbohydrate degradation) in Thermus filiformis.
